Synthesis of substrates in N-glycan biosythesis

Organism: Rattus norvegicus
Source: Reactome R-RNO-446219

Inferred computationally, by protein orthology, from the curated human pathway; names of forms and residue numbers follow that pathway's proteins.

PMID: 18597486

Part of: Biosynthesis of the N-glycan precursor (dolichol lipid-linked oligosaccharide, LLO) and transfer to a nascent protein
Sub-pathways:
- Synthesis of dolichyl-phosphate mannose
- Synthesis of UDP-N-acetyl-glucosamine
- Sialic acid metabolism
- Synthesis of GDP-mannose
- GDP-fucose biosynthesis
- Synthesis of dolichyl-phosphate
- Synthesis of dolichyl-phosphate-glucose

Participating genes (sub-pathways included) (64): A0A8I6AHG2, Amdhd2, B1H249, Cmas, Ctsa, D4A746, Dhdds, Dhrsx, Dolk, Dolpp1, Dpm1, Dpm2, Dpm3, Fcsk, Fpgt, Fuom, Gfpt1, Gfpt2, Gfus, Glb1, Gmds, Gmppa, Gne, M0R3S4, Mpi, Mvd, Nagk, Nanp, Nans, Neu1, Neu2, Neu3, Neu4, Npl, Nudt14, Nus1, Pgm3, Pmm2, Q4QQS6, Q5RK25, Q6ZXC7, Renbp, Slc17a5, Slc35a1, Slc35c1, Srd5a3, St3gal1, St3gal2, St3gal3, St3gal4, St3gal5, St3gal6, St6gal1, St6gal2, St6galnac1, St6galnac2, St6galnac3, St6galnac5, St8sia1, St8sia2, St8sia3, St8sia4, St8sia5, Uap1